Pathway: Galactose metabolism - Alkaliphilus metalliredigens
KEGG pathway amt00052
Organism: Alkaliphilus metalliredigens (Prokaryotes > Bacteria > Clostridia > Alkaliphilus)
Projected from a reference pathway through KEGG orthologs, so not all of it need apply to this organism.
Class: Metabolism > Carbohydrate metabolism

Galactose degradation, Leloir pathway, galactose => alpha-D-glucose-1P (module M00632, partly present)
1) D-Galactose <=> alpha-D-Galactose (R10619, EC 5.1.3.3). Catalysed by aldose 1-epimerase: Amet_3800.
2) alpha-D-Galactose => alpha-D-Galactose 1-phosphate. Reaction R01092. No gene is listed for this step.
3) alpha-D-Galactose 1-phosphate + UDP-glucose <=> UDP-alpha-D-galactose + D-Glucose 1-phosphate. Reaction R00955. No gene is listed for this step.
4) UDP-alpha-D-galactose <=> UDP-glucose. UDP-glucose <=> UDP-alpha-D-galactose (R00291, EC 5.1.3.2). Catalysed by UDP-glucose 4-epimerase: Amet_0302.

Further reactions
* D-Tagatose 6-phosphate <=> D-Tagatose 1,6-bisphosphate. D-Tagatose 6-phosphate + ATP <=> D-Tagatose 1,6-bisphosphate + ADP (R03236, EC 2.7.1.11). Catalysed by 6-phosphofructokinase 1: Amet_4069.
* D-Tagatose 6-phosphate <=> D-Tagatose 1,6-bisphosphate. CTP + D-Tagatose 6-phosphate <=> CDP + D-Tagatose 1,6-bisphosphate (R03237, EC 2.7.1.11). Catalysed by 6-phosphofructokinase 1: Amet_4069.
* D-Tagatose 6-phosphate <=> D-Tagatose 1,6-bisphosphate. UTP + D-Tagatose 6-phosphate <=> UDP + D-Tagatose 1,6-bisphosphate (R03238, EC 2.7.1.11). Catalysed by 6-phosphofructokinase 1: Amet_4069.
* D-Tagatose 6-phosphate <=> D-Tagatose 1,6-bisphosphate. ITP + D-Tagatose 6-phosphate <=> IDP + D-Tagatose 1,6-bisphosphate (R03239, EC 2.7.1.11). Catalysed by 6-phosphofructokinase 1: Amet_4069.
* alpha-D-Glucose <=> alpha-D-Glucose 6-phosphate. ATP + alpha-D-Glucose <=> ADP + alpha-D-Glucose 6-phosphate (R01786, EC 2.7.1.2). Catalysed by glucokinase: Amet_4121.
* D-Glucose 1-phosphate <=> UDP-glucose. UTP + D-Glucose 1-phosphate <=> Diphosphate + UDP-glucose (R00289, EC 2.7.7.9). Catalysed by UTP--glucose-1-phosphate uridylyltransferase: Amet_0295, Amet_0375.
* D-Glucose 1-phosphate <=> alpha-D-Glucose 6-phosphate (R00959, EC 5.4.2.2). Catalysed by phosphoglucomutase: Amet_0707.
